L-lysine biosynthesis via DAP pathway in Natronolimnohabitans innermongolicus JCM 12255

Class: Amino-acid biosynthesis. Proteins placed by automatic annotation (unreviewed entries).

Sub-pathway: (S)-tetrahydrodipicolinate from L-aspartate
Step 1 of 4: aspartate kinase (EC 2.7.2.4). Genes: C493_11782 (L9X0S6)
  L-aspartate + ATP = 4-phospho-L-aspartate + ADP [RHEA:23776]
Step 3 of 4: 4-hydroxy-tetrahydrodipicolinate synthase (EC 4.3.3.7). Genes: dapA (C493_05345, L9XBE4)
  L-aspartate 4-semialdehyde + pyruvate = (2S,4S)-4-hydroxy-2,3,4,5-tetrahydrodipicolinate + H2O + H(+) [RHEA:34171]
Step 4 of 4: 4-hydroxy-tetrahydrodipicolinate reductase (EC 1.17.1.8). Genes: dapB (C493_05350, L9XBG4)
  (S)-2,3,4,5-tetrahydrodipicolinate + NAD(+) + H2O = (2S,4S)-4-hydroxy-2,3,4,5-tetrahydrodipicolinate + NADH + H(+) [RHEA:35323]
  (S)-2,3,4,5-tetrahydrodipicolinate + NADP(+) + H2O = (2S,4S)-4-hydroxy-2,3,4,5-tetrahydrodipicolinate + NADPH + H(+) [RHEA:35331]

Sub-pathway: LL-2,6-diaminopimelate from (S)-tetrahydrodipicolinate (succinylase route)
Step 3 of 3: succinyl-diaminopimelate desuccinylase (EC 3.5.1.18). Genes: C493_19331 (L9WLR4)
  N-succinyl-(2S,6S)-2,6-diaminopimelate + H2O = (2S,6S)-2,6-diaminopimelate + succinate [RHEA:22608]

Sub-pathway: DL-2,6-diaminopimelate from LL-2,6-diaminopimelate
Step 1 of 1: diaminopimelate epimerase (EC 5.1.1.7). Genes: dapF (C493_05375, L9XBG7)
  (2S,6S)-2,6-diaminopimelate = meso-2,6-diaminopimelate [RHEA:15393]

Sub-pathway: L-lysine from DL-2,6-diaminopimelate
Step 1 of 1: diaminopimelate decarboxylase (EC 4.1.1.20). Genes: lysA (C493_05370, L9XBE8)
  meso-2,6-diaminopimelate + H(+) = L-lysine + CO2 [RHEA:15101]
